Propanoyl-CoA degradation in Salibaculum griseiflavum

Class: Metabolic intermediate metabolism. Proteins placed by automatic annotation (unreviewed entries).

Sub-pathway: succinyl-CoA from propanoyl-CoA
Step 1 of 3: propionyl-CoA carboxylase (EC 6.4.1.3). Genes: DFK10_13890 (A0A2V1P3V5)
  propanoyl-CoA + hydrogencarbonate + ATP = (S)-methylmalonyl-CoA + ADP + phosphate + H(+) [RHEA:23720]
